EMBL GEMs Uliginosibacterium gangwonense DSM 18521: Folate Metabolism
Organism: Uliginosibacterium gangwonense DSM 18521
14 reactions and 14 genes.
The model file names no subsystems; reactions are grouped by the subsystem or pathway that their identifiers have in BiGG, VMH, KEGG or MetaCyc, so a group may be only a fragment of its pathway.

1. Alkaline phosphatase  Dihydroneopterin, EC 3.1.3.1
   2-Amino-4-hydroxy-6-(erythro-1,2,3-trihydroxypropyl)dihydropteridine triphosphate + 3 H2O => Dihydroneopterin + 2 H+ + 3 Phosphate  (cytosol)
   Genes: WP_018605500.1

2. Glycolaldehyde dehydrogenase, EC 1.2.1.21
   Glycolaldehyde + H2O + NAD+ => Glycolate + 2 H+ + NADH  (cytosol)

3. 2-amino-4-hydroxy-6-hydroxymethyldihydropteridine diphosphokinase
   ATP + 2 Amino 4 hydroxy 6 hydroxymethyl 7 8 dihydropteridine => AMP + H+ + 2 Amino 4 hydroxy 6 hydroxymethyl 7 8 dihydropteridine diphosphate  (cytosol)
   Genes: WP_018609698.1

4. Dihydropteroate synthase, EC 2.5.1.15
   4-Aminobenzoate + 2 Amino 4 hydroxy 6 hydroxymethyl 7 8 dihydropteridine diphosphate => Dihydropteroate + Diphosphate  (cytosol)
   Genes: WP_018608946.1 or WP_018609698.1

5. Dihydrofolate reductase
   7,8-Dihydrofolate + NADP+ <=> NADPH + Folate  (cytosol)
   Genes: WP_018605689.1

6. Folate reductase, EC 1.5.1.3
   NADPH + Folate => 7,8-Dihydrofolate + NADP+  (cytosol)
   Genes: WP_018605689.1

7. Aminomethyltransferase, EC 2.1.2.10
   5-Formyltetrahydrofolate + H+ => H2O + 5,10-Methenyltetrahydrofolate  (cytosol)
   Genes: WP_018608552.1

8. Methenyltetrahydrofolate cyclohydrolase, EC 3.5.4.9
   H2O + 5,10-Methenyltetrahydrofolate <=> 10-Formyltetrahydrofolate + H+  (cytosol)
   Genes: WP_018608340.1

9. Formyltetrahydrofolate deformylase, EC 3.5.1.10
   10-Formyltetrahydrofolate + H2O => Formate + H+ + 5,6,7,8-Tetrahydrofolate  (cytosol)
   Genes: WP_018604420.1

10. Glycine Cleavage System, EC 2.1.2.10
   Glycine + NAD+ + 5,6,7,8-Tetrahydrofolate => CO2 + 5,10-Methylenetetrahydrofolate + NADH + Ammonium  (cytosol)
   Genes: (WP_018605831.1 and WP_018605833.1 and WP_018605930.1 and WP_051082550.1) or (WP_018605831.1 and WP_018605833.1 and WP_018609308.1 and WP_051082550.1)

11. Methylenetetrahydrofolate dehydrogenase (NADP), EC 1.5.1.5
   5,10-Methylenetetrahydrofolate + NADP+ <=> 5,10-Methenyltetrahydrofolate + NADPH  (cytosol)
   Genes: WP_018608340.1

12. Tetrahydrofolate aminomethyltransferase, EC 2.1.2.10
   H2O + 5,10-Methenyltetrahydrofolate => 5-Formyltetrahydrofolate + H+  (cytosol)
   Genes: WP_018608888.1

13. 5 formethyltetrahydrofolate cyclo ligase, EC 6.3.3.2
   5-Formyltetrahydrofolate + ATP => ADP + 5,10-Methenyltetrahydrofolate + Phosphate  (cytosol)
   Genes: WP_018608552.1

14. 5 10 methylenetetrahydrofolatereductase  NADPH, EC 1.5.1.20
   2 H+ + 5,10-Methylenetetrahydrofolate + NADPH => 5-Methyltetrahydrofolate + NADP+  (cytosol)
   Genes: WP_018604645.1

Genes: WP_018605500.1, WP_018605689.1, WP_018608946.1, WP_018609698.1, WP_018608552.1, WP_018604420.1, WP_018605831.1, WP_018605833.1, WP_018605930.1, WP_051082550.1, WP_018609308.1, WP_018608340.1, WP_018604645.1, WP_018608888.1